UMP biosynthesis via de novo pathway in Erythrobacter longus

Class: Pyrimidine metabolism. Proteins placed by automatic annotation (unreviewed entries).

Sub-pathway: (S)-dihydroorotate from bicarbonate
Step 1 of 3: carbamoyl-phosphate synthase (glutamine-hydrolyzing) (EC 6.3.5.5); glutaminase (EC 3.5.1.2). Genes: carA (EH31_01350, A0A074MHI8)
  hydrogencarbonate + L-glutamine + 2 ATP + H2O = carbamoyl phosphate + L-glutamate + 2 ADP + phosphate + 2 H(+) [RHEA:18633]
  L-glutamine + H2O = L-glutamate + NH4(+) [RHEA:15889]
Step 1 of 3: carbamoyl-phosphate synthase (glutamine-hydrolyzing) (EC 6.3.5.5); carbamoyl-phosphate synthase (ammonia) (EC 6.3.4.16). Genes: carB (EH31_01365, A0A074M972)
  hydrogencarbonate + L-glutamine + 2 ATP + H2O = carbamoyl phosphate + L-glutamate + 2 ADP + phosphate + 2 H(+) [RHEA:18633]
  hydrogencarbonate + NH4(+) + 2 ATP = carbamoyl phosphate + 2 ADP + phosphate + 2 H(+) [RHEA:18029]
Step 2 of 3: aspartate carbamoyltransferase (EC 2.1.3.2). Genes: pyrB (EH31_09245, A0A074MA14)
  carbamoyl phosphate + L-aspartate = N-carbamoyl-L-aspartate + phosphate + H(+) [RHEA:20013]
Step 3 of 3: dihydroorotase (EC 3.5.2.3). Genes: pyrC (EH31_07115, A0A074M7R7)
  (S)-dihydroorotate + H2O = N-carbamoyl-L-aspartate + H(+) [RHEA:24296]

Sub-pathway: orotate from (S)-dihydroorotate (quinone route)
Step 1 of 1: dihydroorotate dehydrogenase (quinone) (EC 1.3.5.2). Genes: pyrD (EH31_12285, A0A074MC42)
  (S)-dihydroorotate + a quinone = orotate + a quinol [RHEA:30187]

Sub-pathway: UMP from orotate
Step 1 of 2: orotate phosphoribosyltransferase (EC 2.4.2.10). Genes: pyrE (EH31_07250, A0A074MDJ0)
  orotidine 5'-phosphate + diphosphate = orotate + 5-phospho-alpha-D-ribose 1-diphosphate [RHEA:10380]
Step 2 of 2: orotidine-5'-phosphate decarboxylase (EC 4.1.1.23). Genes: EH31_03295 (A0A074MFZ2)
  orotidine 5'-phosphate + H(+) = UMP + CO2 [RHEA:11596]
